Glutamate metabolism in Rhodococcus kyotonensis KB10
Subsystem of EMBL GEMs Rhodococcus kyotonensis KB10, a genome-scale metabolic model of Rhodococcus kyotonensis KB10. It holds 5 reactions and 6 genes.
The model file names no subsystems; reactions are grouped by the subsystem or pathway that their identifiers have in BiGG, VMH, KEGG or MetaCyc, so a group may be only a fragment of its pathway.

1. Glutaminase, EC 6.3.5.5
   L-Glutamine + H2O → L-Glutamate + Ammonium  (cytosol)
   Genes: WP_068424443.1

2. Glutamate Decarboxylase, EC 4.1.1.15
   L-Glutamate + H+ → 4-Aminobutanoate + CO2  (cytosol)
   Genes: WP_084423904.1

3. Glutamate dehydrogenase  NAD, EC 1.4.1.4
   L-Glutamate + H2O + NAD+ → 2-Oxoglutarate + H+ + NADH + Ammonium  (cytosol)
   Genes: WP_068423808.1

4. Glutamate dehydrogenase (NADP), EC 1.4.1.4
   L-Glutamate + H2O + NADP+ ⇌ 2-Oxoglutarate + H+ + NADPH + Ammonium  (cytosol)
   Genes: WP_068427841.1

5. Glutamate synthase (NADPH), EC 1.4.1.13
   2-Oxoglutarate + L-Glutamine + H+ + NADPH → 2 L-Glutamate + NADP+  (cytosol)
   Genes: WP_068429696.1 and WP_068429699.1

Genes: WP_084423904.1, WP_068423808.1, WP_068427841.1, WP_068424443.1, WP_068429696.1, WP_068429699.1